Organism: Blastopirellula marina. Proteins placed by automatic annotation (unreviewed entries).

Member: anhydro-N-acetylmuramic acid kinase (EC 2.7.1.170). Genes: anmK (C5Y96_23595, A0A2S8F111), anmK (C5Y93_12260, A0A2S8GMN8)
  1,6-anhydro-N-acetyl-beta-muramate + ATP + H2O = N-acetyl-D-muramate 6-phosphate + ADP + H(+) [RHEA:24952]

Pathway: 1,6-anhydro-N-acetylmuramate degradation (amino-sugar metabolism) in Blastopirellula marina.
